Organism: Aethionema arabicum
Source: PlantRegMap
Method: promoter motif matches that lie in conserved elements or pass the FunTFBS conservation filter

Targets with a functional binding site (FunTFBS) (118):
AA104G00005, AA112G00003, AA11G00017, AA123G00096, AA12G00050, AA14G00079, AA14G00103, AA15G00104, AA15G00140, AA15G00141, AA15G00158, AA169G00009, AA17G00055, AA17G00056, AA19G00167, AA19G00199, AA19G00200, AA19G00438, AA210G00001, AA215G00005, AA228G00018, AA22G00045, AA22G00072, AA22G00085, AA25G00058,
AA26G00249, AA26G00264, AA26G00273, AA26G00416, AA26G00758, AA27G00204, AA27G00207, AA29G00119, AA29G00199, AA29G00240, AA2G00148, AA30G00101, AA30G00107, AA30G00191, AA31G00075, AA31G00076, AA31G00124, AA31G00175, AA31G00218, AA31G00320, AA31G00375, AA31G00602, AA32G00122, AA32G00379, AA32G00436,
AA32G00524, AA32G00755, AA32G00756, AA32G00839, AA32G01096, AA32G01168, AA33G00073, AA33G00084, AA33G00085, AA347G00001, AA38G00112, AA39G00252, AA39G00275, AA39G00276, AA39G00480, AA3G00133, AA3G00233, AA3G00260, AA3G00279, AA40G00236, AA41G00056, AA43G00001, AA43G00002, AA44G00008, AA44G00223,
AA44G00253, AA44G00272, AA44G00345, AA44G00422, AA44G00547, AA46G00117, AA46G00215, AA46G00216, AA4G00189, AA4G00256, AA4G00257, AA4G00261, AA50G00063, AA50G00064, AA53G00592, AA53G00898, AA53G00942, AA53G01330, AA54G00038, AA54G00046, AA54G00135, AA54G00356, AA55G00020, AA57G00472, AA5G00150,
AA60G00025, AA60G00168, AA60G00190, AA61G00105, AA61G00575, AA65G00262, AA65G00361, AA6G00112, AA6G00225, AA71G00019, AA79G00014, AA81G00067, AA87G00075, AA87G00118, AA87G00221, AA8G00067, AA8G00298, AA96G00147

Targets with a motif in a conserved element (511):
AA102G00033, AA102G00083, AA102G00104, AA102G00123, AA102G00205, AA102G00264, AA105G00024, AA108G00010, AA10G00067, AA10G00084, AA10G00101, AA10G00171, AA10G00247, AA10G00297, AA10G00370, AA111G00006, AA115G00003, AA118G00057, AA118G00066, AA11G00015, AA11G00066, AA11G00094, AA11G00128, AA11G00129, AA11G00130,
AA11G00131, AA11G00134, AA11G00135, AA11G00136, AA11G00137, AA123G00027, AA123G00066, AA123G00161, AA12G00012, AA12G00013, AA12G00026, AA12G00065, AA12G00194, AA12G00209, AA131G00005, AA131G00066, AA136G00002, AA139G00004, AA13G00042, AA13G00046, AA13G00050, AA13G00081, AA147G00001, AA14G00008, AA14G00031,
AA159G00002, AA15G00112, AA15G00132, AA15G00173, AA15G00279, AA164G00006, AA16G00072, AA16G00081, AA16G00084, AA17G00086, AA18G00014, AA18G00101, AA18G00102, AA18G00112, AA18G00116, AA18G00119, AA18G00188, AA18G00189, AA18G00196, AA18G00202, AA18G00217, AA19G00051, AA19G00052, AA19G00062, AA19G00112,
AA19G00113, AA19G00174, AA19G00237, AA19G00313, AA19G00404, AA19G00422, AA1G00053, AA1G00066, AA1G00095, AA205G00004, AA207G00002, AA20G00035, AA20G00069, AA214G00007, AA21G00012, AA21G00050, AA21G00051, AA21G00053, AA21G00061, AA21G00129, AA21G00248, AA21G00261, AA21G00342, AA21G00407, AA21G00410,
AA21G00461, AA21G00472, AA21G00497, AA21G00498, AA21G00499, AA21G00538, AA221G00009, AA22G00004, AA231G00002, AA23G00014, AA246G00008, AA248G00001, AA24G00036, AA25G00013, AA25G00024, AA25G00030, AA25G00100, AA25G00101, AA26G00072, AA26G00074, AA26G00076, AA26G00083, AA26G00089, AA26G00123, AA26G00199,
AA26G00229, AA26G00268, AA26G00393, AA26G00394, AA26G00426, AA26G00427, AA26G00430, AA26G00434, AA26G00497, AA26G00502, AA26G00567, AA26G00626, AA26G00653, AA26G00671, AA26G00686, AA26G00703, AA26G00747, AA26G00776, AA26G00783, AA26G00805, AA27G00024, AA27G00028, AA27G00182, AA27G00183, AA27G00194,
AA299G00002, AA29G00061, AA29G00070, AA29G00103, AA29G00154, AA29G00163, AA29G00226, AA29G00227, AA29G00237, AA29G00268, AA29G00302, AA29G00313, AA29G00332, AA2G00044, AA2G00084, AA2G00149, AA303G00008, AA304G00006, AA304G00010, AA30G00007, AA30G00016, AA30G00068, AA30G00094, AA30G00099, AA30G00100,
AA30G00158, AA30G00168, AA30G00179, AA30G00182, AA30G00187, AA30G00247, AA30G00257, AA30G00276, AA30G00365, AA30G00371, AA310G00004, AA3165G00003, AA31G00020, AA31G00023, AA31G00063, AA31G00122, AA31G00172, AA31G00173, AA31G00230, AA31G00236, AA31G00299, AA31G00352, AA31G00359, AA31G00364, AA31G00400,
AA31G00405, AA31G00408, AA31G00435, AA31G00466, AA31G00477, AA31G00503, AA31G00506, AA31G00553, AA31G00607, AA31G00626, AA31G00688, AA31G00710, AA31G00729, AA31G00753, AA31G00754, AA31G00755, AA31G00885, AA321G00003, AA324G00003, AA32G00084, AA32G00128, AA32G00193, AA32G00207, AA32G00217, AA32G00218,
AA32G00230, AA32G00246, AA32G00247, AA32G00266, AA32G00267, AA32G00288, AA32G00316, AA32G00326, AA32G00405, AA32G00419, AA32G00464, AA32G00475, AA32G00563, AA32G00565, AA32G00566, AA32G00603, AA32G00682, AA32G00717, AA32G00719, AA32G00835, AA32G00861, AA32G00882, AA32G00991, AA32G01064, AA32G01121,
AA32G01150, AA32G01198, AA35G00038, AA36G00011, AA36G00019, AA37G00048, AA37G00052, AA38G00011, AA38G00037, AA38G00091, AA394G00010, AA394G00011, AA39G00012, AA39G00095, AA39G00131, AA39G00165, AA39G00188, AA39G00204, AA39G00205, AA39G00214, AA39G00217, AA39G00226, AA39G00262, AA39G00283, AA39G00374,
AA39G00384, AA39G00385, AA39G00386, AA39G00489, AA39G00550, AA39G00554, AA39G00555, AA39G00733, AA39G00781, AA3G00023, AA3G00046, AA3G00060, AA3G00065, AA3G00138, AA3G00284, AA3G00285, AA3G00286, AA3G00287, AA3G00288, AA3G00289, AA40G00038, AA40G00087, AA40G00141, AA40G00146, AA40G00150,
AA40G00242, AA40G00340, AA40G00341, AA40G00379, AA40G00400, AA40G00516, AA40G00569, AA40G00656, AA41G00039, AA41G00046, AA41G00059, AA42G00037, AA42G00045, AA43G00087, AA43G00088, AA43G00102, AA44G00016, AA44G00042, AA44G00190, AA44G00277, AA44G00357, AA44G00493, AA44G00494, AA44G00495, AA44G00575,
AA44G00647, AA46G00002, AA46G00025, AA46G00104, AA46G00105, AA46G00119, AA46G00121, AA46G00134, AA46G00192, AA47G00002, AA47G00003, AA4G00005, AA4G00019, AA4G00080, AA4G00139, AA4G00144, AA4G00151, AA4G00153, AA4G00161, AA4G00212, AA4G00246, AA4G00331, AA52G00040, AA53G00007, AA53G00023,
AA53G00049, AA53G00254, AA53G00263, AA53G00313, AA53G00314, AA53G00315, AA53G00316, AA53G00317, AA53G00353, AA53G00383, AA53G00516, AA53G00616, AA53G00623, AA53G00672, AA53G00697, AA53G00825, AA53G00913, AA53G01016, AA53G01019, AA53G01130, AA53G01131, AA53G01136, AA53G01154, AA53G01180, AA53G01294,
AA53G01304, AA53G01337, AA54G00004, AA54G00051, AA54G00234, AA54G00250, AA54G00352, AA54G00376, AA54G00418, AA54G00431, AA55G00009, AA55G00063, AA56G00066, AA57G00025, AA57G00026, AA57G00066, AA57G00101, AA57G00102, AA57G00211, AA57G00335, AA57G00357, AA57G00488, AA57G00491, AA57G00500, AA59G00020,
AA5G00002, AA5G00012, AA5G00013, AA5G00066, AA5G00072, AA5G00073, AA5G00190, AA5G00218, AA5G00253, AA60G00001, AA60G00238, AA60G00279, AA61G00053, AA61G00062, AA61G00088, AA61G00225, AA61G00227, AA61G00385, AA61G00387, AA61G00467, AA61G00503, AA61G00561, AA61G00610, AA61G00630, AA61G00634,
AA61G00683, AA61G00687, AA62G00001, AA62G00081, AA64G00022, AA65G00046, AA65G00066, AA65G00186, AA65G00242, AA65G00253, AA65G00260, AA65G00277, AA65G00303, AA66G00022, AA68G00049, AA68G00053, AA69G00004, AA69G00043, AA6G00023, AA6G00033, AA6G00242, AA6G00266, AA6G00267, AA6G00277, AA6G00329,
AA6G00345, AA72G00028, AA75G00001, AA77G00025, AA77G00026, AA78G00007, AA78G00026, AA78G00027, AA78G00037, AA78G00038, AA7G00052, AA7G00054, AA7G00070, AA7G00089, AA7G00090, AA7G00107, AA7G00118, AA7G00144, AA84G00015, AA85G00015, AA85G00018, AA87G00074, AA87G00080, AA87G00082, AA87G00166,
AA87G00345, AA87G00376, AA89G00031, AA8G00011, AA8G00058, AA8G00065, AA8G00066, AA8G00130, AA8G00141, AA8G00159, AA8G00161, AA8G00223, AA8G00230, AA8G00231, AA8G00276, AA8G00337, AA8G00361, AA92G00003, AA93G00065, AA93G00101, AA93G00104, AA93G00192, AA93G00193, AA93G00205, AA93G00215,
AA93G00250, AA94G00013, AA96G00024, AA96G00089, AA96G00134, AA993G00001, AA99G00009, AA9G00031, AA9G00032, AA9G00037, AA9G00086

Regulon: AA40G00028 targets
